Protein biosynthesis > aminoacyl-tRNA synthetase activities > phenylalanine-tRNA ligase
Trochodendron aralioides, MapMan bin assignment (PLAZA 5.0)

Identifier: 17.2.15
Parent bin: Protein biosynthesis > aminoacyl-tRNA synthetase activities

Genes assigned to this bin (2):
- TAR627G0383
- TAR626G0350
